Organism: Neoroseomonas alkaliterrae. Proteins placed by automatic annotation (unreviewed entries).

Sub-pathway: acetoacetate and fumarate from L-phenylalanine
Step 4 of 6: homogentisate 1,2-dioxygenase (EC 1.13.11.5). Genes: hmgA (FHS88_002162, A0A840XQ47)
  homogentisate + O2 = 4-maleylacetoacetate + H(+) [RHEA:15449]

Not placed at a step:
Other members. Genes: FHS88_002382 (A0A840XUC3)

Pathway: L-phenylalanine degradation (amino-acid degradation) in Neoroseomonas alkaliterrae.
